One subsystem of EMBL GEMs Corynebacterium deserti GIMN1 010, a genome-scale metabolic model of Corynebacterium deserti GIMN1 010: 12 reactions and 18 genes.
The model file names no subsystems; reactions are grouped by the subsystem or pathway that their identifiers have in BiGG, VMH, KEGG or MetaCyc, so a group may be only a fragment of its pathway.

1. Aspartate kinase, EC 2.7.2.4
   L-Aspartate + ATP <-> 4-Phospho-L-aspartate + ADP  (cytosol)
   Genes: WP_053543927.1

2. Aspartate-semialdehyde dehydrogenase, EC 1.2.1.11
   L-Aspartate 4-semialdehyde + NADP+ + Phosphate <-> 4-Phospho-L-aspartate + H+ + NADPH  (cytosol)
   Genes: WP_053543928.1

3. Homoserine dehydrogenase (NADPH), EC 1.1.1.3
   L-Homoserine + NADP+ <-> L-Aspartate 4-semialdehyde + H+ + NADPH  (cytosol)
   Genes: WP_053544640.1

4. Dihydrodipicolinate synthase
   L-Aspartate 4-semialdehyde + Pyruvate -> 2,3-Dihydrodipicolinate + H+ + 2 H2O  (cytosol)
   Genes: WP_053545138.1 or WP_053545239.1 or WP_053545656.1

5. Dihydrodipicolinate reductase (NADPH), EC 1.3.1.26
   2,3-Dihydrodipicolinate + H+ + NADPH -> NADP+ + 2,3,4,5-Tetrahydrodipicolinate  (cytosol)
   Genes: WP_053545140.1

6. Tetrahydrodipicolinate succinylase, EC 2.3.1.117
   H2O + Succinyl-CoA + 2,3,4,5-Tetrahydrodipicolinate -> CoA + N-Succinyl-2-L-amino-6-oxoheptanedioate  (cytosol)
   Genes: WP_053544017.1 or WP_053544572.1

7. Succinyldiaminopimelate transaminase, EC 2.6.1.17
   2-Oxoglutarate + N-Succinyl-LL-2,6-diaminoheptanedioate <-> L-Glutamate + N-Succinyl-2-L-amino-6-oxoheptanedioate  (cytosol)
   Genes: WP_053544368.1

8. Homoserine kinase, EC 2.7.1.39
   ATP + L-Homoserine -> ADP + H+ + O-Phospho-L-homoserine  (cytosol)
   Genes: WP_053544641.1

9. Threonine synthase, EC 4.2.3.1
   H2O + O-Phospho-L-homoserine -> Phosphate + L-Threonine  (cytosol)
   Genes: WP_053545335.1

10. Succinyl-diaminopimelate desuccinylase, EC 3.5.1.18
   H2O + N-Succinyl-LL-2,6-diaminoheptanedioate -> LL-2,6-Diaminoheptanedioate + Succinate  (cytosol)
   Genes: WP_053544575.1 or WP_053545702.1 or WP_053545771.1

11. Diaminopimelate epimerase, EC 5.1.1.7
   LL-2,6-Diaminoheptanedioate <-> Meso-2,6-Diaminoheptanedioate  (cytosol)
   Genes: WP_053545115.1

12. Diaminopimelate decarboxylase, EC 4.1.1.20
   Meso-2,6-Diaminoheptanedioate + H+ -> CO2 + L-Lysine  (cytosol)
   Genes: WP_053544637.1 or WP_053545265.1

Genes: WP_053543928.1, WP_053543927.1, WP_053544637.1, WP_053545265.1, WP_053545115.1, WP_053545140.1, WP_053545138.1, WP_053545239.1, WP_053545656.1, WP_053544640.1, WP_053544641.1, WP_053544575.1, WP_053545702.1, WP_053545771.1, WP_053544368.1, WP_053544017.1, WP_053544572.1, WP_053545335.1

Subsystem: Threonine and Lysine Metabolism